External stimuli response > pathogen > pattern-triggered immunity (PTI) network > fungal elicitor response > CERK1-LYK5 chitin receptor complex
Cardamine hirsuta, MapMan bin assignment (PLAZA 5.0)

Identifier: 26.9.1.2.1
Parent bin: External stimuli response > pathogen > pattern-triggered immunity (PTI) network > fungal elicitor response
Child terms with annotated genes: External stimuli response > pathogen > pattern-triggered immunity (PTI) network > fungal elicitor response > CERK1-LYK5 chitin receptor complex > component LYK5 (1); External stimuli response > pathogen > pattern-triggered immunity (PTI) network > fungal elicitor response > CERK1-LYK5 chitin receptor complex > component CERK1 (1)

External stimuli response > pathogen > pattern-triggered immunity (PTI) network > fungal elicitor response > CERK1-LYK5 chitin receptor complex > component LYK5 (1):
- CARHR075090

External stimuli response > pathogen > pattern-triggered immunity (PTI) network > fungal elicitor response > CERK1-LYK5 chitin receptor complex > component CERK1 (1):
CARHR097600
